Organism: Saccharum spontaneum
Source: MapMan bin assignment (PLAZA 5.0)

Subgroup 1 (41):
Sspon.01G0008460-1A, Sspon.01G0008460-1P, Sspon.01G0008460-2D, Sspon.02G0000710-1A, Sspon.02G0000710-1P, Sspon.02G0000710-2B, Sspon.02G0000710-3C, Sspon.02G0000710-4D, Sspon.02G0011640-1A, Sspon.02G0011640-2C, Sspon.02G0011640-3D, Sspon.02G0017490-1A, Sspon.02G0017490-2B, Sspon.02G0050300-1C, Sspon.03G0002270-1A, Sspon.03G0019870-1A, Sspon.03G0019870-1P, Sspon.03G0019870-2B, Sspon.03G0019870-2P, Sspon.03G0019870-3C, Sspon.03G0019900-1A, Sspon.03G0019900-2C, Sspon.04G0015890-1P, Sspon.04G0015890-2C, Sspon.04G0015890-3D,
Sspon.04G0015900-1A, Sspon.05G0019420-1P, Sspon.05G0019440-1A, Sspon.05G0019440-1P, Sspon.05G0019440-2B, Sspon.05G0019440-3C, Sspon.05G0019440-4D, Sspon.05G0023070-1B, Sspon.05G0023070-2C, Sspon.05G0023070-3D, Sspon.06G0010120-1A, Sspon.06G0010120-2B, Sspon.07G0005190-1A, Sspon.07G0005190-2C, Sspon.08G0010310-2B, Sspon.08G0010310-3D

Co-activator (8):
Sspon.05G0019940-1A, Sspon.05G0019940-3P, Sspon.05G0019940-2P, Sspon.05G0019940-4D, Sspon.05G0019940-1P, Sspon.03G0039400-2D, Sspon.03G0039400-1C, Sspon.05G0019940-3C

MapMan bin: RNA biosynthesis > transcriptional regulation > bZIP  transcription factor superfamily > TGA transcription factor activity
Identifier: 15.5.4.4
Parent bin: RNA biosynthesis > transcriptional regulation > bZIP  transcription factor superfamily
Child terms with annotated genes: RNA biosynthesis > transcriptional regulation > bZIP  transcription factor superfamily > TGA transcription factor activity > transcription factor (TGA) (41); RNA biosynthesis > transcriptional regulation > bZIP  transcription factor superfamily > TGA transcription factor activity > transcriptional co-activator (BOP) (8)
